Organism: Noviherbaspirillum cavernae. Proteins placed by automatic annotation (unreviewed entries).

Sub-pathway: chorismate from D-erythrose 4-phosphate and phosphoenolpyruvate
Step 1 of 7: 3-deoxy-7-phosphoheptulonate synthase (EC 2.5.1.54). Genes: D3870_00475 (A0A418WWY0), D3870_05670 (A0A418WZE3)
  D-erythrose 4-phosphate + phosphoenolpyruvate + H2O = 7-phospho-2-dehydro-3-deoxy-D-arabino-heptonate + phosphate [RHEA:14717]
Step 3 of 7: 3-dehydroquinate dehydratase (EC 4.2.1.10). Genes: aroQ (D3870_02875, A0A418WY30)
  3-dehydroquinate = 3-dehydroshikimate + H2O [RHEA:21096]
Step 4 of 7: shikimate dehydrogenase (NADP(+)) (EC 1.1.1.25). Genes: aroE (D3870_02910, A0A418WXZ5)
  shikimate + NADP(+) = 3-dehydroshikimate + NADPH + H(+) [RHEA:17737]
Step 6 of 7: 3-phosphoshikimate 1-carboxyvinyltransferase (EC 2.5.1.19). Genes: aroA (D3870_03720, A0A418WYI8)
  3-phosphoshikimate + phosphoenolpyruvate = 5-O-(1-carboxyvinyl)-3-phosphoshikimate + phosphate [RHEA:21256]
Step 7 of 7: chorismate synthase (EC 4.2.3.5). Genes: aroC (D3870_10730, A0A418X1U1)
  5-O-(1-carboxyvinyl)-3-phosphoshikimate = chorismate + phosphate [RHEA:21020]

Pathway: chorismate biosynthesis (metabolic intermediate biosynthesis) in Noviherbaspirillum cavernae.
